Carbapenem biosynthesis - Pseudodesulfovibrio sediminis
KEGG pathway psef00332
Organism: Pseudodesulfovibrio sediminis (Prokaryotes > Bacteria > Thermodesulfobacteriota > Pseudodesulfovibrio)
The steps and any description are KEGG's general ones. This genome's genes are matched to them by orthology.
Class: Metabolism > Biosynthesis of other secondary metabolites

[Reactions]
L-Glutamate => L-Glutamyl 5-phosphate. ATP + L-Glutamate <=> ADP + L-Glutamyl 5-phosphate (R00239, EC 2.7.2.11). Catalysed by glutamate 5-kinase: proB (PSDVSF_14510).
L-Glutamyl 5-phosphate => L-Glutamate 5-semialdehyde. L-Glutamate 5-semialdehyde + Orthophosphate + NADP+ <=> L-Glutamyl 5-phosphate + NADPH + H+ (R03313, EC 1.2.1.41). Catalysed by glutamate-5-semialdehyde dehydrogenase: proA (PSDVSF_33800).
